Pathway: Base excision repair - Mycolicibacterium chubuense
KEGG pathway mcb03410
Organism: Mycolicibacterium chubuense (Prokaryotes > Bacteria > Actinomycetota > Mycolicibacterium)
Derived from the reference map by orthology, which does not show that the pathway is active here.
Class: Genetic Information Processing > Replication and repair

Base excision repair (BER) is the predominant DNA damage repair pathway for the processing of small base lesions, derived from oxidation and alkylation damages. BER is normally defined as DNA repair initiated by lesion-specific DNA glycosylases and completed by either of the two sub-pathways: short-patch BER where only one nucleotide is replaced and long-patch BER where 2-13 nucleotides are replaced. Each sub-pathway of BER relies on the formation of protein complexes that assemble at the site of the DNA lesion and facilitate repair in a coordinated fashion. This process of complex formation appears to provide an increase in specificity and efficiency to the BER pathway, thereby facilitating the maintenance of genome integrity by preventing the accumulation of highly toxic repair intermediates.

Genes:
* Mycch_4789: endonuclease III, DNA-(apurinic or apyrimidinic site) lyase [K10773; EC 3.2.2.-, 4.2.99.18]
* Mycch_1865: Uracil-DNA glycosylase [K03648; EC 3.2.2.27]
* Mycch_4699: A/G-specific DNA glycosylase [K03575; EC 3.2.2.31]
* Mycch_2626: DNA-3-methyladenine glycosylase [K03652; EC 3.2.2.21]
* Mycch_1898: formamidopyrimidine-DNA glycosylase Fpg [K10563; EC 3.2.2.23, 4.2.99.18]
* Mycch_4276: formamidopyrimidine-DNA glycosylase [K10563; EC 3.2.2.23, 4.2.99.18]
* Mycch_1236: formamidopyrimidine-DNA glycosylase [K05522; EC 3.2.2.-, 4.2.99.18]
* Mycch_3486: formamidopyrimidine-DNA glycosylase [K05522; EC 3.2.2.-, 4.2.99.18]
* Mycch_3760: adenosine deaminase [K13529; EC 3.2.2.21]
* Mycch_3910: DNA-3-methyladenine glycosylase I [K01246; EC 3.2.2.20]
* Mycch_2710: uracil-DNA glycosylase, family 4 [K21929; EC 3.2.2.27]
* Mycch_3857: uracil-DNA glycosylase [K21929; EC 3.2.2.27]
* Mycch_0505: exodeoxyribonuclease III [K01142; EC 3.1.11.2]
* Mycch_1162: exodeoxyribonuclease III [K01142; EC 3.1.11.2]
* Mycch_0905: endonuclease IV [K01151; EC 3.1.21.2]
* Mycch_2573: DNA polymerase I [K02335; EC 2.7.7.7]
* Mycch_1829: DNA ligase, NAD-dependent [K01972; EC 6.5.1.2]
